Path2Models BMID000000141148: Pyruvate metabolism
Organism: Thermococcus sibiricus (strain MM 739 / DSM 12597)
28 reactions and 59 genes.
The model assigns no subsystems; reactions are grouped by the KEGG pathway of their KEGG reaction, so a group may be only a fragment of its pathway. Arrows are two-way because the pipeline did not curate directions.

1. Acetyl-CoA:acetyl-CoA C-acetyltransferase (MNXR341_i), EC 2.3.1.16, 2.3.1.9
   CoA + acetoacetyl-CoA(4-) ⇌ 2 acetyl-CoA(4-)  (intracellular)
   Genes: TSIB_RS03920 [TSIB_0800]

2. Acetate:CoA ligase (ADP-forming) (MNXR9724_i), EC 6.2.1.13
   CoA + acetate + ATP ⇌ acetyl-CoA(4-) + ADP + phosphate  (intracellular)
   Genes: acs [TSIB_0529] or TSIB_RS05355 [TSIB_1099] or MetaCyc_GHMS_550_MONOMER or MetaCyc_GHMS_1130_MONOMER or MetaCyc_GHMS_1881_MONOMER

3. acetyl-CoA:enzyme N6-(dihydrolipoyl)lysine S-acetyltransferase (MNXR15075_i), EC 2.3.1.12
   dihydrolipoylprotein + acetyl-CoA(4-) ⇌ CoA + [Dihydrolipoyllysine-residue acetyltransferase] S-acetyldihydrolipoyllysine  (intracellular)
   Genes: TSIB_RS07995 [TSIB_1641] or TSIB_RS07980 [TSIB_1638] or TSIB_RS07985 [TSIB_1639] or TSIB_RS08020 [TSIB_1646] or TSIB_RS08025 [TSIB_1647] or porB [TSIB_1378] or porA [TSIB_1379] or porD [TSIB_1380] or TSIB_RS06705 [TSIB_1381] or porA [TSIB_1382] or TSIB_RS06720 [TSIB_1384]

4. R03270 (MNXR59470_i), EC 1.2.4.1
   H(+) + [Dihydrolipoyllysine-residue acetyltransferase] S-acetyldihydrolipoyllysine + Thiamine diphosphate ⇌ 2-Hydroxyethyl-ThPP + Enzyme N6-(lipoyl)lysine  (intracellular)
   Genes: TSIB_RS07980 [TSIB_1638] or TSIB_RS07985 [TSIB_1639] or TSIB_RS08020 [TSIB_1646] or TSIB_RS08025 [TSIB_1647] or TSIB_RS07995 [TSIB_1641] or porB [TSIB_1378] or porA [TSIB_1379] or porD [TSIB_1380] or TSIB_RS06705 [TSIB_1381] or porA [TSIB_1382] or TSIB_RS06720 [TSIB_1384]

5. pyruvate:thiamin diphosphate acetaldehydetransferase (decarboxylating) (MNXR59103_i), EC 1.2.4.1, 2.2.1.6, 4.1.1.1
   H(+) + H(+) + pyruvate + Thiamine diphosphate ⇌ CO(2) + 2-Hydroxyethyl-ThPP  (intracellular)
   Genes: TSIB_RS07980 [TSIB_1638] or TSIB_RS07985 [TSIB_1639] or TSIB_RS08020 [TSIB_1646] or TSIB_RS08025 [TSIB_1647] or TSIB_RS07995 [TSIB_1641] or porB [TSIB_1378] or porA [TSIB_1379] or porD [TSIB_1380] or TSIB_RS06705 [TSIB_1381] or porA [TSIB_1382] or TSIB_RS06720 [TSIB_1384] or MetaCyc_GHMS_1681_MONOMER or MetaCyc_GHMS_1682_MONOMER or MetaCyc_GHMS_1689_MONOMER or MetaCyc_GHMS_1690_MONOMER

6. GTP:oxaloacetate carboxy-lyase (adding GTP;phosphoenolpyruvate-forming) (MNXR55831_i), EC 4.1.1.32
   H(+) + oxaloacetate + GTP ⇌ CO(2) + GDP(2-) + phosphoenolpyruvate  (intracellular)
   Genes: TSIB_RS00745 [TSIB_0151] or ppcA [TSIB_0872] or MetaCyc_GHMS_156_MONOMER

7. ITP:oxaloacetate carboxy-lyase (adding ITP; phosphoenolpyruvate-forming) (MNXR57656_i), EC 4.1.1.32, 4.1.1.49
   H(+) + CO(2) + phosphoenolpyruvate + IDP ⇌ ITP(3-) + oxaloacetate  (intracellular)
   Genes: TSIB_RS00745 [TSIB_0151] or ppcA [TSIB_0872]

8. (S)-malate:NAD+ oxidoreductase (MNXR3464_i), EC 1.1.1.299, 1.1.1.37, 1.1.1.38
   H(+) + NADH(2-) + oxaloacetate ⇌ NAD(+) + (S)-malate  (intracellular)
   Genes: TSIB_RS07955 [TSIB_1633] or MetaCyc_GHMS_1676_MONOMER

9. (S)-malate:NAD+ oxidoreductase (decarboxylating) (MNXR3470_i), EC 1.1.1.38, 1.1.1.39, 1.1.1.40, 4.1.1.3
   NAD(+) + (S)-malate ⇌ NADH(2-) + CO(2) + pyruvate  (intracellular)
   Genes: TSIB_RS00620 [TSIB_0123] or MetaCyc_GHMS_128_MONOMER

10. pyruvate:ferredoxin 2-oxidoreductase (CoA-acetylating) (MNXR56605_i), EC 1.2.7.-, 1.2.7.1
   H(+) + CO(2) + reduced ferredoxin + acetyl-CoA(4-) ⇌ CoA + oxidized ferredoxin + pyruvate  (intracellular)
   Genes: porB [TSIB_1378] or porA [TSIB_1379] or porD [TSIB_1380] or TSIB_RS06705 [TSIB_1381] or porA [TSIB_1382] or TSIB_RS06720 [TSIB_1384] or hypD [TSIB_0631] or TSIB_RS07980 [TSIB_1638] or TSIB_RS07985 [TSIB_1639] or TSIB_RS07995 [TSIB_1641] or TSIB_RS08020 [TSIB_1646] or TSIB_RS08025 [TSIB_1647] or MetaCyc_GHMS_1413_MONOMER or MetaCyc_GHMS_1414_MONOMER or MetaCyc_GHMS_1415_MONOMER or MetaCyc_GHMS_1417_MONOMER or MetaCyc_GHMS_1418_MONOMER or MetaCyc_GHMS_1419_MONOMER

11. ATP:pyruvate 2-O-phosphotransferase (MNXR4545_i), EC 2.7.1.40
   pyruvate + ATP ⇌ H(+) + ADP + phosphoenolpyruvate  (intracellular)
   Genes: pyk [TSIB_0471] or ndk [TSIB_0535] or ppsA [TSIB_0271] or TSIB_RS07905 [TSIB_1623] or TSIB_RS07965 [TSIB_1635] or MetaCyc_GHMS_491_MONOMER

12. phosphate:oxaloacetate carboxy-lyase (adding phosphate;phosphoenolpyruvate-forming) (MNXR4381_i), EC 4.1.1.31
   H(+) + oxaloacetate + phosphate ⇌ CO(2) + H2O + phosphoenolpyruvate  (intracellular)
   Genes: ppcA [TSIB_0872] or TSIB_RS00745 [TSIB_0151]

13. oxaloacetate carboxy-lyase (pyruvate-forming) (MNXR3932_i), EC 1.1.1.38, 1.1.1.40, 4.1.1.-, 4.1.1.3
   H(+) + oxaloacetate ⇌ CO(2) + pyruvate  (intracellular)
   Genes: TSIB_RS07475 [TSIB_1537] or oadA [TSIB_0231] or MetaCyc_GHMS_237_MONOMER

14. ATP:oxaloacetate carboxy-lyase (transphosphorylating;phosphoenolpyruvate-forming) (MNXR4383_i), EC 4.1.1.49
   CO(2) + ADP + phosphoenolpyruvate ⇌ ATP + oxaloacetate  (intracellular)
   Genes: TSIB_RS00745 [TSIB_0151] or ppcA [TSIB_0872] or MetaCyc_GHMS_156_MONOMER

15. Pyruvate:carbon-dioxide ligase (ADP-forming) (MNXR4112_i), EC 6.4.1.1
   pyruvate + ATP + bicarbonate ⇌ H(+) + oxaloacetate + ADP + phosphate  (intracellular)
   Genes: oadA [TSIB_0231] or TSIB_RS07475 [TSIB_1537]

16. (S)-malate:NADP+ oxidoreductase (MNXR3468_i), EC 1.1.1.299, 1.1.1.82
   H(+) + oxaloacetate + NADPH ⇌ NADP(+) + (S)-malate  (intracellular)
   Genes: TSIB_RS07955 [TSIB_1633]

17. (S)-Malate:NADP+ oxidoreductase(oxaloacetate-decarboxylating) (MNXR3471_i), EC 1.1.1.38, 1.1.1.39, 1.1.1.40, 4.1.1.3
   CO(2) + pyruvate + NADPH ⇌ NADP(+) + (S)-malate  (intracellular)
   Genes: MetaCyc_GHMS_128_MONOMER

18. (S)-malate hydro-lyase (fumarate-forming) (MNXR2338_i), EC 4.2.1.2
   H2O + fumarate(2-) ⇌ (S)-malate  (intracellular)

19. diphosphate:oxaloacetate carboxy-lyase (transphosphorylating;phosphoenolpyruvate-forming) (MNXR6073_i), EC 4.1.1.38
   CO(2) + phosphoenolpyruvate + phosphate ⇌ diphosphate(3-) + oxaloacetate  (intracellular)
   Genes: MetaCyc_GHMS_156_MONOMER

20. ATP:pyruvate,water phosphotransferase (MNXR4414_i), EC 2.7.9.2
   H2O + pyruvate + ATP ⇌ 2 H(+) + AMP + phosphoenolpyruvate + phosphate  (intracellular)
   Genes: ppsA [TSIB_0271] or TSIB_RS07905 [TSIB_1623] or TSIB_RS07965 [TSIB_1635] or pyk [TSIB_0471] or MetaCyc_GHMS_277_MONOMER or MetaCyc_GHMS_1666_MONOMER

21. NTP:pyruvate O2-phosphotransferase (MNXR15015_i), EC 2.7.1.40
   pyruvate + ribonucleoside triphosphate ⇌ ribonucleoside diphosphate + phosphoenolpyruvate  (intracellular)
   Genes: pyk [TSIB_0471] or ppsA [TSIB_0271] or TSIB_RS07905 [TSIB_1623] or TSIB_RS07965 [TSIB_1635]

22. Acetyl-CoA:formate C-acetyltransferase (MNXR4175_i), EC 1.97.1.4, 2.3.1.54
   CoA + pyruvate ⇌ acetyl-CoA(4-) + formate  (intracellular)
   Genes: hypD [TSIB_0631] or porB [TSIB_1378] or porA [TSIB_1379] or porD [TSIB_1380] or TSIB_RS06705 [TSIB_1381] or porA [TSIB_1382] or TSIB_RS06720 [TSIB_1384] or TSIB_RS07980 [TSIB_1638] or TSIB_RS07985 [TSIB_1639] or TSIB_RS07995 [TSIB_1641] or TSIB_RS08020 [TSIB_1646] or TSIB_RS08025 [TSIB_1647] or MetaCyc_GHMS_652_MONOMER

23. acetyl-CoA:phosphate acetyltransferase (MNXR4502_i), EC 2.3.1.8
   CoA + acetyl phosphate(2-) ⇌ acetyl-CoA(4-) + phosphate  (intracellular)

24. acetyl-CoA:3-methyl-2-oxobutanoate C-acetyltransferase (thioester-hydrolysing, carboxymethyl-forming) (MNXR3135_i), EC 2.3.3.13, 4.1.3.12
   H2O + acetyl-CoA(4-) + 3-methyl-2-oxobutanoate ⇌ H(+) + CoA + (2S)-2-isopropylmalate(2-)  (intracellular)
   Genes: MetaCyc_GHMS_1673_MONOMER

25. enzyme N6-(dihydrolipoyl)lysine:NAD+ oxidoreductase (MNXR60456_i), EC 1.8.1.4
   H(+) + NADH(2-) + Enzyme N6-(lipoyl)lysine ⇌ dihydrolipoylprotein + NAD(+)  (intracellular)
   Genes: TSIB_RS07125 [TSIB_1466] or TSIB_RS07130 [TSIB_1467] or TSIB_RS07135 [TSIB_1468] or TSIB_RS07140 [TSIB_1469] or TSIB_RS07145 [TSIB_1470] or TSIB_RS07150 [TSIB_1471] or TSIB_RS07155 [TSIB_1472] or TSIB_RS09250 [TSIB_1901] or TSIB_RS09255 [TSIB_1902] or TSIB_RS07980 [TSIB_1638] or TSIB_RS07985 [TSIB_1639] or TSIB_RS07995 [TSIB_1641] or TSIB_RS08020 [TSIB_1646] or TSIB_RS08025 [TSIB_1647] or porB [TSIB_1378] or porA [TSIB_1379] or porD [TSIB_1380] or TSIB_RS06705 [TSIB_1381] or porA [TSIB_1382] or TSIB_RS06720 [TSIB_1384]

26. Acetyl phosphate phosphohydrolase (MNXR461_i), EC 3.6.1.7
   H2O + acetyl phosphate(2-) ⇌ H(+) + acetate + phosphate  (intracellular)
   Genes: TSIB_RS05650 [TSIB_1163]

27. ATP:acetate phosphotransferase (MNXR390_i), EC 2.7.2.1, 2.7.2.15
   acetyl phosphate(2-) + ADP ⇌ acetate + ATP  (intracellular)
   Genes: MetaCyc_GHMS_63_MONOMER

28. (R)-S-Lactoylglutathione methylglyoxal-lyase (isomerizing) (MNXR3231_i), EC 4.4.1.5
   methylglyoxal + glutathione ⇌ (R)-S-lactoylglutathionate(1-)  (intracellular)
   Genes: MetaCyc_GHMS_1436_MONOMER

Genes: acs, TSIB_RS05355, MetaCyc_GHMS_550_MONOMER, MetaCyc_GHMS_1130_MONOMER, MetaCyc_GHMS_1881_MONOMER, TSIB_RS07980, TSIB_RS07985, TSIB_RS08020, TSIB_RS08025, TSIB_RS07995, porB, porA, porD, TSIB_RS06705, TSIB_RS06720, MetaCyc_GHMS_1681_MONOMER, MetaCyc_GHMS_1682_MONOMER, MetaCyc_GHMS_1689_MONOMER, MetaCyc_GHMS_1690_MONOMER, pyk, ndk, ppsA, TSIB_RS07905, TSIB_RS07965, MetaCyc_GHMS_491_MONOMER, TSIB_RS00745, ppcA, MetaCyc_GHMS_156_MONOMER, hypD, MetaCyc_GHMS_1413_MONOMER, MetaCyc_GHMS_1414_MONOMER, MetaCyc_GHMS_1415_MONOMER, MetaCyc_GHMS_1417_MONOMER, MetaCyc_GHMS_1418_MONOMER, MetaCyc_GHMS_1419_MONOMER, TSIB_RS07955, MetaCyc_GHMS_1676_MONOMER, oadA, TSIB_RS07475, TSIB_RS03920, MetaCyc_GHMS_277_MONOMER, MetaCyc_GHMS_1666_MONOMER, MetaCyc_GHMS_237_MONOMER, TSIB_RS00620, MetaCyc_GHMS_128_MONOMER, MetaCyc_GHMS_652_MONOMER, TSIB_RS05650, TSIB_RS07125, TSIB_RS07130, TSIB_RS07135, TSIB_RS07140, TSIB_RS07145, TSIB_RS07150, TSIB_RS07155, TSIB_RS09250, TSIB_RS09255, MetaCyc_GHMS_63_MONOMER, MetaCyc_GHMS_1673_MONOMER, MetaCyc_GHMS_1436_MONOMER